Carbohydrate-active enzymes of one genome, by CAZy family (locus or protein name [GenBank protein]).
GlycosylTransferases (GT) in 2 proteins

GT32 (1): LAU_0340 [AEA07191.1]
GTnc (1): LAU_0046 [AEA06902.1]

This is Lausannevirus.